Chromatin organisation > post-translational histone modification > histone deacetylation > HD1 histone deacetylase family > class-I histone deacetylase activities > histone deacetylase (HDA8)
Aquilegia oxysepala, MapMan bin assignment (PLAZA 5.0)

Identifier: 12.3.2.1.1.3
Parent bin: Chromatin organisation > post-translational histone modification > histone deacetylation > HD1 histone deacetylase family > class-I histone deacetylase activities

Genes assigned to this bin (6):
Aqoxy2G03804, Aqoxy1G00657, Aqoxy4G02844, Aqoxy5G03792, Aqoxy6G02435, Aqoxy7G02574
